# Homologous recombination - Microbacterium albipurpureum
KEGG pathway malp03440
Organism: Microbacterium albipurpureum (Prokaryotes > Bacteria > Actinomycetota > Microbacterium)
Derived from the reference map by orthology, which does not show that the pathway is active here.
Class: Genetic Information Processing > Replication and repair

Genes
* ssb (QSU92_00385): (GenBank) single-stranded DNA-binding protein [K03111]
* QSU92_07685: single-stranded DNA-binding protein [K03111]
* QSU92_09450: single-stranded DNA-binding protein [K03111]
* recF (QSU92_09300): (GenBank) DNA replication/repair protein RecF [K03629]
* recO (QSU92_17445): (GenBank) DNA repair protein RecO [K03584]
* recR (QSU92_03305): (GenBank) recombination mediator RecR [K06187]
* recA (QSU92_15315): (GenBank) recombinase RecA [K03553]
* polA (QSU92_17150): (GenBank) DNA polymerase I [K02335; EC 2.7.7.7]
* ruvA (QSU92_16820): (GenBank) Holliday junction branch migration protein RuvA [K03550]
* ruvB (QSU92_16825): (GenBank) Holliday junction branch migration DNA helicase RuvB [K03551; EC 5.6.2.4]
* ruvC (QSU92_16815): (GenBank) crossover junction endodeoxyribonuclease RuvC [K01159; EC 3.1.21.10]
* dnaE (QSU92_15935): (GenBank) DNA polymerase III subunit alpha [K02337; EC 2.7.7.7]
* dnaN (QSU92_09305): (GenBank) DNA polymerase III subunit beta [K02338; EC 2.7.7.7]
* QSU92_03310: DNA polymerase III subunit gamma and tau [K02343; EC 2.7.7.7]
* QSU92_00080: DNA polymerase III subunit delta [K02340; EC 2.7.7.7]
* QSU92_03170: DNA polymerase III subunit delta' [K02341; EC 2.7.7.7]
* QSU92_01825: exonuclease domain-containing protein [K02342; EC 2.7.7.7]
* QSU92_16385: exonuclease domain-containing protein [K02342; EC 2.7.7.7]
* QSU92_17035: primosomal protein N' [K04066; EC 5.6.2.4]
